A KEGG organism pathway
Organism: Mytilus californianus (California mussel) (Eukaryotes > Animals > other Protostomes > Mollusks)
Derived from the reference map by orthology, which does not show that the pathway is active here.

## Reactions
  5'-Deoxy-5-fluorocytidine => Doxifluridine (JP19/INN). 5'-Deoxy-5-fluorocytidine + H2O <=> 5'-Deoxy-5-fluorouridine + Ammonia (R08221, EC 3.5.4.5). Catalysed by cytidine deaminase: 127720469.
  Fluorouracil (JP19/USP/INN) => 5,6-Dihydro-5-fluorouracil. 5-FU + NADPH + H+ <=> 5,6-Dihydro-5-fluorouracil + NADP+ (R08226, EC 1.3.1.2). Catalysed by dihydropyrimidine dehydrogenase (NADP+): 127726179.
  5,6-Dihydro-5-fluorouracil => alpha-Fluoro-beta-ureidopropionic acid. 5,6-Dihydro-5-fluorouracil + H2O <=> alpha-Fluoro-beta-ureidopropionic acid (R08227, EC 3.5.2.2). Catalysed by dihydropyrimidinase: 127705237.
  alpha-Fluoro-beta-ureidopropionic acid => alpha-Fluoro-beta-alanine. alpha-Fluoro-beta-ureidopropionic acid + H2O <=> alpha-Fluoro-beta-alanine + CO2 + Ammonia (R08228, EC 3.5.1.6). Catalysed by beta-ureidopropionase: 127736785.
  Fluorouracil (JP19/USP/INN) <=> 5-Fluorouridine. 5-FU + alpha-D-Ribose 1-phosphate <=> 5-Fluorouridine + Orthophosphate (R08229, EC 2.4.2.3). Catalysed by uridine phosphorylase: 127727928, 127730121.
  5-Fluorouridine => 5-Fluorouridine monophosphate. 5-Fluorouridine + ATP <=> 5-Fluorouridine monophosphate + ADP (R08232, EC 2.7.1.48). Catalysed by uridine kinase: 127729495, 127735218.
  5-Fluorouridine monophosphate => 5-Fluorouridine diphosphate. ATP + 5-Fluorouridine monophosphate <=> ADP + 5-Fluorouridine diphosphate (R11891, EC 2.7.4.14). Catalysed by UMP-CMP kinase: 127735378.
  5-Fluorouridine diphosphate => 5-Fluorodeoxyuridine diphosphate. 5-Fluorodeoxyuridine diphosphate + Thioredoxin disulfide + H2O <=> 5-Fluorouridine diphosphate + Thioredoxin (R11893, EC 1.17.4.1). Catalysed by ribonucleoside-diphosphate reductase subunit M1: 127716728; ribonucleoside-diphosphate reductase subunit M2: 127712336.
  5-Fluorodeoxyuridine diphosphate => 5-Fluorodeoxyuridine triphosphate. ATP + 5-Fluorodeoxyuridine diphosphate <=> ADP + 5-Fluorodeoxyuridine triphosphate (R11895, EC 2.7.4.6). Catalysed by nucleoside-diphosphate kinase: 127726221, 127737942, 127738619.
  5-Fluorodeoxyuridine triphosphate => 5-Fluorodeoxyuridine monophosphate. 5-Fluorodeoxyuridine triphosphate + H2O <=> 5-Fluorodeoxyuridine monophosphate + Diphosphate (R11896, EC 3.6.1.23). Catalysed by dUTP diphosphatase: 127732543.
  5-Fluorodeoxyuridine monophosphate => 5-Fluorodeoxyuridine diphosphate. ATP + 5-Fluorodeoxyuridine monophosphate <=> ADP + 5-Fluorodeoxyuridine diphosphate (R11892, EC 2.7.4.14). Catalysed by UMP-CMP kinase: 127735378.
  5-Fluorouridine diphosphate => 5-Fluorouridine triphosphate. ATP + 5-Fluorouridine diphosphate <=> ADP + 5-Fluorouridine triphosphate (R11894, EC 2.7.4.6). Catalysed by nucleoside-diphosphate kinase: 127726221, 127737942, 127738619.
  Floxuridine (USP/INN) => 5-Fluorodeoxyuridine monophosphate. 5-Fluorodeoxyuridine + ATP <=> 5-Fluorodeoxyuridine monophosphate + ADP (R08233, EC 2.7.1.21). Catalysed by thymidine kinase: 127701855, 127709969, 127719439.
  Fluorouracil (JP19/USP/INN) => 5-Fluorouridine monophosphate. 5-FU + 5-Phospho-alpha-D-ribose 1-diphosphate <=> 5-Fluorouridine monophosphate + Diphosphate (R08231, EC 2.4.2.10). Catalysed by uridine monophosphate synthetase: 127704800.
  Mercaptopurine (INN) => 6-Thiourate. 6-Mercaptopurine + 2 H2O + 2 Oxygen <=> 6-Thiourate + 2 Hydrogen peroxide (R08235, EC 1.17.3.2). Catalysed by xanthine dehydrogenase/oxidase: 127699183, 127699208, 127729338.
  Mercaptopurine (INN) => 6-Methylmercaptopurine. 6-Mercaptopurine + S-Adenosyl-L-methionine <=> 6-Methylmercaptopurine + S-Adenosyl-L-homocysteine (R08236, EC 2.1.1.67). Catalysed by thiopurine S-methyltransferase: 127730679.
  6-Methylmercaptopurine => 6-Methylthiopurine 5'-monophosphate ribonucleotide. 6-Methylmercaptopurine + 5-Phospho-alpha-D-ribose 1-diphosphate <=> 6-Methylthiopurine 5'-monophosphate ribonucleotide + Diphosphate (R08238, EC 2.4.2.8). Catalysed by hypoxanthine phosphoribosyltransferase: 127730454.
  Mercaptopurine (INN) => 6-Thioinosine-5'-monophosphate. 6-Mercaptopurine + 5-Phospho-alpha-D-ribose 1-diphosphate <=> 6-Thioinosine-5'-monophosphate + Diphosphate (R08237, EC 2.4.2.8). Catalysed by hypoxanthine phosphoribosyltransferase: 127730454.
  6-Thioinosine-5'-monophosphate => 6-Methylthiopurine 5'-monophosphate ribonucleotide. 6-Thioinosine-5'-monophosphate + S-Adenosyl-L-methionine <=> 6-Methylthiopurine 5'-monophosphate ribonucleotide + S-Adenosyl-L-homocysteine (R08239, EC 2.1.1.67). Catalysed by thiopurine S-methyltransferase: 127730679.
  6-Thioinosine-5'-monophosphate => 6-Thioxanthine 5'-monophosphate. 6-Thioinosine-5'-monophosphate + NAD+ + H2O <=> 6-Thioxanthine 5'-monophosphate + NADH + H+ (R08240, EC 1.1.1.205). Catalysed by IMP dehydrogenase: 127726920.
  6-Thioxanthine 5'-monophosphate => 6-Thioguanosine monophosphate. 6-Thioxanthine 5'-monophosphate + ATP + L-Glutamine + H2O <=> 6-Thioguanosine monophosphate + AMP + Diphosphate + L-Glutamate (R08244, EC 6.3.5.2). Catalysed by GMP synthase (glutamine-hydrolysing): 127720303.
  6-Thioguanosine monophosphate => 6-Methylthioguanosine monophosphate. 6-Thioguanosine monophosphate + S-Adenosyl-L-methionine <=> 6-Methylthioguanosine monophosphate + S-Adenosyl-L-homocysteine (R08246, EC 2.1.1.67). Catalysed by thiopurine S-methyltransferase: 127730679.
  6-Mercaptopurine ribonucleoside triphosphate => 6-Thioinosine-5'-monophosphate. 6-Mercaptopurine ribonucleoside triphosphate + H2O <=> 6-Thioinosine-5'-monophosphate + Diphosphate (R08243, EC 3.6.1.66). Catalysed by XTP/dITP diphosphohydrolase: 127733409.
  Tioguanine (INN) => 6-Thioguanosine monophosphate. Thioguanine + 5-Phospho-alpha-D-ribose 1-diphosphate <=> 6-Thioguanosine monophosphate + Diphosphate (R08245, EC 2.4.2.8). Catalysed by hypoxanthine phosphoribosyltransferase: 127730454.
  Hepatotoxins => R-S-Glutathione. Hepatotoxins + Glutathione <=> R-S-Glutathione (R11905, EC 2.5.1.18). Catalysed by glutathione S-transferase: 127700458, 127700461, 127701102, 127701103, 127702588, 127704534, 127707068, 127707100, 127710580, 127710988, 127712487, 127721228, 127724375, 127725610; glutathione S-transferase P: 127724605.
  SN38 glucuronide => SN-38. SN38 glucuronide + H2O <=> SN-38 + D-Glucuronate (R08260, EC 3.2.1.31). Catalysed by beta-glucuronidase: 127711058, 127712220.

The pathway described above: Drug metabolism - other enzymes - Mytilus californianus (California mussel)
KEGG pathway mcaf00983
Class: Metabolism > Xenobiotics biodegradation and metabolism
